Pathway: beta-Lactam resistance - Candidatus Odyssella acanthamoebae
KEGG pathway paca01501
Organism: Candidatus Odyssella acanthamoebae (Prokaryotes > Bacteria > Alphaproteobacteria > Odyssella)
Genes are placed on KEGG's reference pathway by orthology. The organism may not use every step.
Class: Human Diseases > Drug resistance: antimicrobial

Interactions and regulation (reference wiring, genes placed by orthology)
ID47_03650 [oxa] inhibits beta-Lactam antibiotics.
beta-Lactam antibiotics inhibits the complex of ID47_11820 [acrB] + ID47_00705 [tolC].

Genes
ID47_11820: hypothetical protein [K18138]
ID47_00705: hypothetical protein [K12340]
ID47_03650: hypothetical protein [K17838; EC 3.5.2.6]
